Organism: Spirosoma arboris. Proteins placed by automatic annotation (unreviewed entries).

Sub-pathway: L-histidine from 5-phospho-alpha-D-ribose 1-diphosphate
Step 1 of 9: ATP phosphoribosyltransferase (EC 2.4.2.17). Genes: hisG (GO755_26270, A0A7K1SIB8)
  1-(5-phospho-beta-D-ribosyl)-ATP + diphosphate = 5-phospho-alpha-D-ribose 1-diphosphate + ATP [RHEA:18473]
Step 3 of 9: phosphoribosyl-AMP cyclohydrolase (EC 3.5.4.19); phosphoribosyl-ATP diphosphatase (EC 3.6.1.31). Genes: hisI (GO755_07420, A0A7K1S8C9)
  1-(5-phospho-beta-D-ribosyl)-5'-AMP + H2O = 1-(5-phospho-beta-D-ribosyl)-5-[(5-phospho-beta-D-ribosylamino)methylideneamino]imidazole-4-carboxamide [RHEA:20049]
  1-(5-phospho-beta-D-ribosyl)-ATP + H2O = 1-(5-phospho-beta-D-ribosyl)-5'-AMP + diphosphate + H(+) [RHEA:22828]
Step 4 of 9: 1-(5-phosphoribosyl)-5-[(5-phosphoribosylamino)methylideneamino]imidazole-4-carboxamide isomerase (EC 5.3.1.16). Genes: hisA (GO755_20900, A0A7K1SFC3)
  1-(5-phospho-beta-D-ribosyl)-5-[(5-phospho-beta-D-ribosylamino)methylideneamino]imidazole-4-carboxamide = 5-[(5-phospho-1-deoxy-D-ribulos-1-ylimino)methylamino]-1-(5-phospho-beta-D-ribosyl)imidazole-4-carboxamide [RHEA:15469]
Step 5 of 9: imidazole glycerol-phosphate synthase (EC 4.3.2.10). Genes: hisF (GO755_20885, A0A7K1SFB7)
  5-[(5-phospho-1-deoxy-D-ribulos-1-ylimino)methylamino]-1-(5-phospho-beta-D-ribosyl)imidazole-4-carboxamide + L-glutamine = D-erythro-1-(imidazol-4-yl)glycerol 3-phosphate + 5-amino-1-(5-phospho-beta-D-ribosyl)imidazole-4-carboxamide + L-glutamate + H(+) [RHEA:24793]
Step 5 of 9: imidazole glycerol-phosphate synthase (EC 4.3.2.10); glutaminase (EC 3.5.1.2). Genes: hisH (GO755_20905, A0A7K1SFJ0)
  5-[(5-phospho-1-deoxy-D-ribulos-1-ylimino)methylamino]-1-(5-phospho-beta-D-ribosyl)imidazole-4-carboxamide + L-glutamine = D-erythro-1-(imidazol-4-yl)glycerol 3-phosphate + 5-amino-1-(5-phospho-beta-D-ribosyl)imidazole-4-carboxamide + L-glutamate + H(+) [RHEA:24793]
  L-glutamine + H2O = L-glutamate + NH4(+) [RHEA:15889]
Step 6 of 9: imidazoleglycerol-phosphate dehydratase (EC 4.2.1.19); histidinol-phosphatase (EC 3.1.3.15). Genes: hisB (GO755_37675, A0A7K1SPV4)
  D-erythro-1-(imidazol-4-yl)glycerol 3-phosphate = 3-(imidazol-4-yl)-2-oxopropyl phosphate + H2O [RHEA:11040]
  L-histidinol phosphate + H2O = L-histidinol + phosphate [RHEA:14465]
Step 7 of 9: histidinol-phosphate transaminase (EC 2.6.1.9). Genes: hisC (GO755_26245, A0A7K1SJ19)
  L-histidinol phosphate + 2-oxoglutarate = 3-(imidazol-4-yl)-2-oxopropyl phosphate + L-glutamate [RHEA:23744]
Step 9 of 9: histidinol dehydrogenase (EC 1.1.1.23). Genes: hisD (GO755_26265, A0A7K1SID1)
  L-histidinol + 2 NAD(+) + H2O = L-histidine + 2 NADH + 3 H(+) [RHEA:20641]

Pathway: L-histidine biosynthesis (amino-acid biosynthesis) in Spirosoma arboris.
